L-homocysteine biosynthesis in Zancudomyces culisetae

Class: Amino-acid biosynthesis. Proteins placed by automatic annotation (unreviewed entries).

Sub-pathway: L-homocysteine from S-adenosyl-L-homocysteine
Step 1 of 1: adenosylhomocysteinase (EC 3.13.2.1). Genes: AX774_g1019 (A0A1R1PWT7), AX774_g113 (A0A1R1PZ47)
  S-adenosyl-L-homocysteine + H2O = L-homocysteine + adenosine [RHEA:21708]
